D-glucarate degradation in Massilia atriviolacea

Class: Carbohydrate acid metabolism. Proteins placed by automatic annotation (unreviewed entries).

Sub-pathway: 2,5-dioxopentanoate from D-glucarate
Step 2 of 2: 5-dehydro-4-deoxyglucarate dehydratase (EC 4.2.1.41). Genes: kdgD (EJB06_09735, A0A430HPJ2)
  5-dehydro-4-deoxy-D-glucarate + H(+) = 2,5-dioxopentanoate + CO2 + H2O [RHEA:24608]
